Organism: Candidatus Providencia siddallii. Proteins placed by automatic annotation (unreviewed entries).

Member: glucosamine-1-phosphate N-acetyltransferase (EC 2.3.1.157); UDP-N-acetylglucosamine diphosphorylase (EC 2.7.7.23). Genes: glmU (SOFFGTOCOR_0630, A0A0M6W853)
  alpha-D-glucosamine 1-phosphate + acetyl-CoA = N-acetyl-alpha-D-glucosamine 1-phosphate + CoA + H(+) [RHEA:13725]
  N-acetyl-alpha-D-glucosamine 1-phosphate + UTP + H(+) = UDP-N-acetyl-alpha-D-glucosamine + diphosphate [RHEA:13509]

Pathway: LPS lipid A biosynthesis (bacterial outer membrane biogenesis) in Candidatus Providencia siddallii.
